Necroptosis - Oenanthe melanoleuca (Eastern black-eared wheatear)
KEGG pathway oma04217
Organism: Oenanthe melanoleuca (Eastern black-eared wheatear) (Eukaryotes > Animals > Birds > Passeriformes)
Projected from a reference pathway through KEGG orthologs, so not all of it need apply to this organism.
Class: Cellular Processes > Cell growth and death

Interactions and regulation (reference wiring, genes placed by orthology):
- Key: -> activation, -| inhibition, => induced expression, =| repressed expression, --- binding, -+- dissociation, ..> indirect effect, -/- lost interaction, ... state change.
- CYBB -> CAMK2D group (CAMK2D, CAMK2G, CAMK2A, CAMK2B)
- CAMK2D group -> the complex of SLC25A4/SLC25A5/SLC25A6 + VDAC1/VDAC2/VDAC3 + PPID (indirect effect)
- TNFSF10 -> 130261979 [TNFRSF10A_B]
- 130261979 [TNFRSF10A_B] -> RIPK1
- TNFRSF1A -> TRADD
- TRADD --- TRAF2/TRAF5; RIPK1
- TRAF2/TRAF5 --- the complex of XIAP/130250579 [BIRC2_3] + SHARPIN/RNF31
- the complex of XIAP/130250579 [BIRC2_3] + SHARPIN/RNF31 -| RIPK1 (ubiquitination)
- SHARPIN/RNF31 --- XIAP/130250579 [BIRC2_3]; SPATA2L/SPATA2/130258041 [SPATA2]
- SPATA2L/SPATA2/130258041 [SPATA2] -> CYLD/130250442 [CYLD]
- CYLD/130250442 [CYLD] -> RIPK1
- FADD --- 130255261 [CASP8]/130255263 [CASP8]
- 130255261 [CASP8]/130255263 [CASP8] -| CYLD/130250442 [CYLD]; RIPK1
- CFLAR -| 130255261 [CASP8]/130255263 [CASP8]
- the complex of VDAC1/VDAC2/VDAC3 + PPID --- SLC25A4/SLC25A5/SLC25A6
- FASLG -> FAS
- IFNG group (IFNG, 130265253 [IFNA], 130265549 [IFNB], 130265550 [IFNB]) -> IFNAR1 group (IFNAR1, IFNAR2, IFNGR1, IFNGR2)
- IFNAR1 group -> JAK1 group (JAK1, JAK2, JAK3, TYK2)
- JAK1 group -> STAT1 group (STAT1, STAT2, STAT3, STAT4, STAT6, 130263959 [STAT5B])
- STAT1 group => EIF2AK2; RIPK1
- RIPK1 -| SLC25A4/SLC25A5/SLC25A6 (indirect effect)
- EIF2AK2 -> RIPK1
- SQSTM1 -> RIPK1
- HSP90AB1/HSP90AA1 -> RIPK1
- Calcium cation -> PLA2G4F group (PLA2G4F, PLA2G4A, 130254066 [PLA2G4], 130254083 [PLA2G4], 130254085 [PLA2G4], 130254295 [PLA2G4], 130254296 [PLA2G4]); CAPN11/CAPN1/CAPN2
- MAPK10/MAPK8/MAPK9 -| FTH1/130255231 [FTH1] (indirect effect)
- PARP1 -> Calcium cation
- CAPN11/CAPN1/CAPN2 -> BID
- BID -> BAX
- BAX -> AIFM1
- TLR3 -> TICAM1
- BCL2 -| BAX
- HSP90AB1/HSP90AA1 -> MLKL
- MLKL -> PGAM5
- 130258521 [H2A]/130261875 [H2A]/130267117 [H2A] --- the complex of AIFM1 + PPIA
- CHMP2A group (CHMP2A, CHMP2B, CHMP3, CHMP4B, CHMP4C, CHMP6, VPS4B, VPS4A, CHMP1B, CHMP1A, CHMP5, CHMP7) --- MLKL
- MLKL -> TRPM7

Genes:
- 130266849: glutamate dehydrogenase 1, mitochondrial-like [K00261; EC 1.4.1.3]
- FTH1 (130253524): ferritin heavy chain [K00522; EC 1.16.3.1]
- 130255231: ferritin, higher subunit-like [K00522; EC 1.16.3.1]
- 130251823: glycogen phosphorylase, brain form [K00688; EC 2.4.1.1]
- PYGL (130254561): glycogen phosphorylase, liver form isoform X1 [K00688; EC 2.4.1.1]
- CAPN11 (130251197): calpain-11 isoform X1 [K01367; EC 3.4.22.52]
- CAPN1 (130262735): calpain-1 catalytic subunit isoform X1 [K01367; EC 3.4.22.52]
- GLUL (130256511): glutamine synthetase isoform X1 [K01915; EC 6.3.1.2]
- 130260138: glutamine synthetase isoform X1 [K01915; EC 6.3.1.2]
- BAX (130250076): apoptosis regulator BAX [K02159]
- BCL2 (130249137): apoptosis regulator Bcl-2 [K02161]
- FADD (130254053): FAS-associated death domain protein [K02373]
- RIPK1 (130250432): receptor-interacting serine/threonine-protein kinase 1 isoform X1 [K02861; EC 2.7.11.1]
- TNFRSF1A (130254769): tumor necrosis factor receptor superfamily member 1A isoform X1 [K03158]
- TRADD (130258047): tumor necrosis factor receptor type 1-associated DEATH domain protein [K03171]
- TRAF2 (130260219): TNF receptor-associated factor 2 isoform X1 [K03173; EC 2.3.2.27]
- PPIA (130261957): peptidyl-prolyl cis-trans isomerase A [K03767; EC 5.2.1.8]
- CAPN2 (130250773): calpain-2 catalytic subunit [K03853; EC 3.4.22.53]
- HSP90AB1 (130251200): heat shock protein HSP 90-beta [K04079]
- HSP90AA1 (130253553): heat shock protein HSP 90-alpha [K04079]
- FASLG (130256177): tumor necrosis factor ligand superfamily member 6 [K04389]
- FAS (130254603): tumor necrosis factor receptor superfamily member 6 [K04390]
- 130255261: caspase-8-like [K04398; EC 3.4.22.61]
- 130255263: caspase-8-like [K04398; EC 3.4.22.61]
- MAPK10 (130252708): mitogen-activated protein kinase 10 isoform X1 [K04440; EC 2.7.11.24]
- MAPK8 (130254720): mitogen-activated protein kinase 8 isoform X1 [K04440; EC 2.7.11.24]
- MAPK9 (130258632): mitogen-activated protein kinase 9 isoform X1 [K04440; EC 2.7.11.24]
- JAK2 (130264739): tyrosine-protein kinase JAK2 isoform X1 [K04447; EC 2.7.10.2]
- CAMK2D (130252871): calcium/calmodulin-dependent protein kinase type II subunit delta isoform X1 [K04515; EC 2.7.11.17]
- CAMK2G (130254625): calcium/calmodulin-dependent protein kinase type II subunit gamma isoform X1 [K04515; EC 2.7.11.17]
- CAMK2A (130258528): calcium/calmodulin-dependent protein kinase type II subunit alpha isoform X1 [K04515; EC 2.7.11.17]
- CAMK2B (130261864): calcium/calmodulin-dependent protein kinase type II subunit beta isoform X1 [K04515; EC 2.7.11.17]
- 130262009: interleukin-1 beta-like [K04519]
- 130266786: interleukin-1 beta-like [K04519]
- IFNG (130266695): interferon gamma [K04687]
- STAT3 (130263961): signal transducer and activator of transcription 3 isoform X1 [K04692]
- TNFSF10 (130256712): tumor necrosis factor ligand superfamily member 10 [K04721]
- 130261979: tumor necrosis factor receptor superfamily member 10A-like isoform X1 [K04722]
- CFLAR (130255260): CASP8 and FADD-like apoptosis regulator [K04724]
- XIAP (130253075): E3 ubiquitin-protein ligase XIAP isoform X1 [K04725; EC 2.3.2.27]
- BID (130262236): BH3 interacting domain death agonist [K04726]
- AIFM1 (130252968): apoptosis-inducing factor 1 [K04727; EC 1.-.-.-]
- TRPM7 (130257531): transient receptor potential cation channel subfamily M member 7 [K04982; EC 2.7.11.1]
- IFNAR1 (130251879): interferon alpha/beta receptor 1 [K05130]
- IFNAR2 (130251888): interferon alpha/beta receptor 2 [K05131]
- IFNGR1 (130250883): interferon gamma receptor 1 [K05132]
- IFNGR2 (130252009): interferon gamma receptor 2 [K05133]
- TLR3 (130252625): toll-like receptor 3 [K05401]
- 130265253: interferon omega-1-like [K05414]
- 130265549: interferon-like [K05415]
- 130265550: interferon-like [K05415]
- TICAM1 (130264539): TIR domain-containing adapter molecule 1 [K05842]
- VDAC1 (130258530): voltage-dependent anion-selective channel protein 1 isoform X1 [K05862]
- SLC25A4 (130252007): solute carrier family 25 (mitochondrial adenine nucleotide translocator), member 4/5/6/31 [K05863]
- SLC25A5 (130253271): solute carrier family 25 (mitochondrial adenine nucleotide translocator), member 4/5/6/31 [K05863]
- SLC25A6 (130254247): solute carrier family 25 (mitochondrial adenine nucleotide translocator), member 4/5/6/31 [K05863]
- PPID (130252592): peptidyl-prolyl cis-trans isomerase D [K05864; EC 5.2.1.8]
- 130250442: ubiquitin carboxyl-terminal hydrolase CYLD-like [K08601; EC 3.4.19.12]
- CYLD (130257804): ubiquitin carboxyl-terminal hydrolase CYLD isoform X1 [K08601; EC 3.4.19.12]
- MLKL (130257894): mixed lineage kinase domain-like protein [K08849; EC 2.7.11.1]
- TRAF5 (130251003): TNF receptor-associated factor 5 [K09849]
- TLR4 (130260187): toll-like receptor 4 [K10160]
- SHARPIN (130250284): sharpin isoform X1 [K10630; EC 2.3.2.31]
- HMGB1 (130257790): high mobility group protein B1 [K10802]
- JAK1 (130256302): tyrosine-protein kinase JAK1 [K11217; EC 2.7.10.2]
- JAK3 (130264496): tyrosine-protein kinase JAK3 [K11218; EC 2.7.10.2]
- TYK2 (130262633): non-receptor tyrosine-protein kinase TYK2 [K11219; EC 2.7.10.2]
- STAT1 (130255273): signal transducer and activator of transcription 1-alpha/beta [K11220]
- STAT2 (130265681): signal transducer and activator of transcription 2 [K11221]
- STAT4 (130255733): signal transducer and activator of transcription 4 [K11222]
- 130263959: signal transducer and activator of transcription 5B isoform X1 [K11224]
- STAT6 (130265686): signal transducer and activator of transcription 6 [K11225]
- 130258521: histone H2A type 2-B [K11251]
- 130261875: histone H2A.V [K11251]
- 130267117: histone H2A-IV [K11251]
- TNFAIP3 (130251644): tumor necrosis factor alpha-induced protein 3 [K11859; EC 3.4.19.12]
- RNF31 (130264473): E3 ubiquitin-protein ligase RNF31 isoform X1 [K11974; EC 2.3.2.31]
- CHMP2A (130262845): charged multivesicular body protein 2a [K12191]
- CHMP2B (130254472): charged multivesicular body protein 2b [K12192]
- CHMP3 (130252868): charged multivesicular body protein 3 [K12193]
- CHMP4B (130261407): charged multivesicular body protein 4b [K12194]
- CHMP6 (130260601): charged multivesicular body protein 6 [K12195]
- VPS4B (130249366): vacuolar protein sorting-associated protein 4B isoform X1 [K12196]
- VPS4A (130257645): vacuolar protein sorting-associated protein 4A [K12196]
- CHMP1B (130253125): charged multivesicular body protein 1b [K12197]
- CHMP1A (130257821): charged multivesicular body protein 1a [K12197]
- CHMP5 (130248832): charged multivesicular body protein 5 [K12198]
- SMPD1 (130255051): sphingomyelin phosphodiesterase [K12350; EC 3.1.4.12]
- SQSTM1 (130258592): sequestosome-1 isoform X1 [K14381]
- VDAC2 (130255073): voltage-dependent anion-selective channel protein 2 [K15040]
- VDAC3 (130261964): voltage-dependent anion-selective channel protein 3 isoform X1 [K15041]
- CHMP7 (130261978): charged multivesicular body protein 7 [K15053]
- PGAM5 (130259884): serine/threonine-protein phosphatase PGAM5, mitochondrial isoform X1 [K15637; EC 3.1.3.16]
- 130250579: inhibitor of apoptosis protein-like [K16060]
- EIF2AK2 (130250636): interferon-induced, double-stranded RNA-activated protein kinase isoform X1 [K16195; EC 2.7.11.1]
- 130254066: cytosolic phospholipase A2 epsilon-like [K16342; EC 3.1.1.4]
- PLA2G4F (130254067): cytosolic phospholipase A2 zeta [K16342; EC 3.1.1.4]
- 130254083: LOW QUALITY PROTEIN: cytosolic phospholipase A2 epsilon-like [K16342; EC 3.1.1.4]
- 130254085: cytosolic phospholipase A2 epsilon-like [K16342; EC 3.1.1.4]
- 130254295: LOW QUALITY PROTEIN: cytosolic phospholipase A2 epsilon-like [K16342; EC 3.1.1.4]
- 130254296: cytosolic phospholipase A2 epsilon-like [K16342; EC 3.1.1.4]
- PLA2G4A (130256377): cytosolic phospholipase A2 [K16342; EC 3.1.1.4]
- SPATA2L (130258026): spermatogenesis-associated protein 2-like protein [K17595]
- 130258041: uncharacterized protein LOC130258041 [K17595]
- SPATA2 (130261507): spermatogenesis-associated protein 2 [K17595]
- CYBB (130254202): cytochrome b-245 heavy chain [K21421; EC 1.-.-.-]
- PARP1 (130250504): poly [ADP-ribose] polymerase 1 [K24070; EC 2.4.2.30]
- CHMP4C (130249666): charged multivesicular body protein 4c [K24782]
